Fatty acid beta-oxidation in Desulfitobacterium hafniense Y51

Class: Lipid metabolism. Proteins placed by automatic annotation (unreviewed entries).

Member: 3-hydroxyacyl-CoA dehydrogenase (EC 1.1.1.35). Genes: DSY3369 (Q24S34)
  a (3S)-3-hydroxyacyl-CoA + NAD(+) = a 3-oxoacyl-CoA + NADH + H(+) [RHEA:22432]
